Pathway: Integrated stress response (ISR) signaling pathway - Candidatus Westeberhardia cardiocondylae
KEGG pathway wca04156
Organism: Candidatus Westeberhardia cardiocondylae (Prokaryotes > Bacteria > Enterobacteria > Westeberhardia)
Projected from a reference pathway through KEGG orthologs, so not all of it need apply to this organism.
Only part of this genome's gene assignments is listed here.
Class: Cellular Processes > Cell growth and death

## Genes
dnaK (WEOB_410): molecular chaperone DnaK [K04043]
groL (WEOB_108): chaperonin GroEL [K04077; EC 5.6.1.7]
WEOB_199: tRNA-Met [K14230]
